Coenzyme metabolism > chlorophyll metabolism > chlorophyll biosynthesis > de novo phytyl-diphosphate biosynthesis
Physcomitrium patens, MapMan bin assignment (MapMan store resource 542)

Identifier: 7.13.1.8
Parent bin: Coenzyme metabolism > chlorophyll metabolism > chlorophyll biosynthesis
Child terms with annotated genes: Coenzyme metabolism > chlorophyll metabolism > chlorophyll biosynthesis > de novo phytyl-diphosphate biosynthesis > geranylgeranyl reductase (CHLP) (3)

Coenzyme metabolism > chlorophyll metabolism > chlorophyll biosynthesis > de novo phytyl-diphosphate biosynthesis > geranylgeranyl reductase (CHLP) (3):
pp3c18_5520v3.1, pp3c19_14000v3.1, pp3c22_17810v3.1
